L-methionine biosynthesis via de novo pathway in Cryobacterium algoritolerans

Class: Amino-acid biosynthesis. Proteins placed by automatic annotation (unreviewed entries).

Sub-pathway: L-homoserine from L-aspartate
Step 1 of 3: aspartate kinase (EC 2.7.2.4). Genes: E3O19_07260 (A0A4R8WU95)
  L-aspartate + ATP = 4-phospho-L-aspartate + ADP [RHEA:23776]
Step 2 of 3: aspartate-semialdehyde dehydrogenase (EC 1.2.1.11). Genes: asd (E3O19_07255, A0A4R8WU53)
  L-aspartate 4-semialdehyde + phosphate + NADP(+) = 4-phospho-L-aspartate + NADPH + H(+) [RHEA:24284]
Step 3 of 3: homoserine dehydrogenase (EC 1.1.1.3). Genes: E3O19_10915 (A0A4R8WR30)
  L-homoserine + NAD(+) = L-aspartate 4-semialdehyde + NADH + H(+) [RHEA:15757]
  L-homoserine + NADP(+) = L-aspartate 4-semialdehyde + NADPH + H(+) [RHEA:15761]

Sub-pathway: L-methionine from L-homocysteine (MetE route)
Step 1 of 1: 5-methyltetrahydropteroyltriglutamate--homocysteine S-methyltransferase (EC 2.1.1.14). Genes: metE (E3O19_07960, A0A4R8WWW2)
  5-methyltetrahydropteroyltri-L-glutamate + L-homocysteine = tetrahydropteroyltri-L-glutamate + L-methionine [RHEA:21196]

Sub-pathway: L-methionine from L-homocysteine (MetH route)
Step 1 of 1: methionine synthase (EC 2.1.1.13). Genes: metH (E3O19_08035, A0A4R8WVS4)
  (6S)-5-methyl-5,6,7,8-tetrahydrofolate + L-homocysteine = (6S)-5,6,7,8-tetrahydrofolate + L-methionine [RHEA:11172]

Sub-pathway: O-acetyl-L-homoserine from L-homoserine
Step 1 of 1: homoserine O-acetyltransferase (EC 2.3.1.31). Genes: metXA (E3O19_02745, A0A4R8WWD2)
  L-homoserine + acetyl-CoA = O-acetyl-L-homoserine + CoA [RHEA:13701]
